Organism: Streptomyces acidicola. Proteins placed by automatic annotation (unreviewed entries).

Sub-pathway: protein N(6)-(lipoyl)lysine from octanoyl-[acyl-carrier-protein]
Step 1 of 2: lipoyl(octanoyl) transferase (EC 2.3.1.181). Genes: lipB (FPZ41_41825, A0A5N8X861)
  octanoyl-[ACP] + L-lysyl-[protein] = N(6)-octanoyl-L-lysyl-[protein] + holo-[ACP] + H(+) [RHEA:17665]
Step 2 of 2: lipoyl synthase (EC 2.8.1.8). Genes: lipA (FPZ41_41830, A0A5N8X6D0)
  [[Fe-S] cluster scaffold protein carrying a second [4Fe-4S](2+) cluster] + N(6)-octanoyl-L-lysyl-[protein] + 2 oxidized [2Fe-2S]-[ferredoxin] + 2 S-adenosyl-L-methionine + 4 H(+) = [[Fe-S] cluster scaffold protein] + N(6)-[(R)-dihydrolipoyl]-L-lysyl-[protein] + 4 Fe(3+) + 2 hydrogen sulfide + 2 5'-deoxyadenosine + 2 L-methionine + 2 reduced [2Fe-2S]-[ferredoxin] [RHEA:16585]

Pathway: protein lipoylation via endogenous pathway (protein modification) in Streptomyces acidicola.
